Organism: Histidinibacterium aquaticum. Proteins placed by automatic annotation (unreviewed entries).

Member: apolipoprotein N-acyltransferase (EC 2.3.1.269). Genes: lnt (F3S47_12530, A0A5J5GJS2)
  N-terminal S-1,2-diacyl-sn-glyceryl-L-cysteinyl-[lipoprotein] + a glycerophospholipid = N-acyl-S-1,2-diacyl-sn-glyceryl-L-cysteinyl-[lipoprotein] + a 2-acyl-sn-glycero-3-phospholipid + H(+) [RHEA:48228]

Pathway: lipoprotein biosynthesis (N-acyl transfer) (protein modification) in Histidinibacterium aquaticum.
